# Autophagy - other - Malassezia restricta
KEGG pathway mrt04136
Organism: Malassezia restricta (Eukaryotes > Fungi > Basidiomycetes > Malasseziomycetes)
The steps and any description are KEGG's general ones. This genome's genes are matched to them by orthology.
Class: Cellular Processes > Transport and catabolism

Autophagy is a degradative pathway for the removal of cytoplasmic materials in eukaryotic cells, and is characterized by the formation of a double-membrane structure called the autophagosome, either in a housekeeping capacity or during stress and senescence. The process of autophagy could be divided into several stages: induction, vesicle nucleation, elongation and closure, and fusion and digestion. Most essential autophagic machineries are conserved throughout eukaryotes (see map04140 for animals and map04138 for fungi). This map is for other eukaryotes including plants and protists, where autophagy related genes (ATGs) play similar roles in the life cycle. However, autophagy has been relatively less studied in lower eukaryotes.

Interactions and regulation (reference wiring, genes placed by orthology):
- MRET_1849 [RAPTOR] binds MRET_3521 [MTOR].
- MRET_3521 [MTOR] binds MRET_3406 [MLST8].
- The complex of MRET_1849 [RAPTOR] + MRET_3521 [MTOR] + MRET_3406 [MLST8] inhibits the complex of MRET_3670 [ULK2] + MRET_3822 [ATG13] + MRET_2499 [ATG101] by phosphorylation.
- The complex of MRET_1849 [RAPTOR] + MRET_3521 [MTOR] + MRET_3406 [MLST8] activates MRET_2773 [IGBP1].
- MRET_2773 [IGBP1] activates MRET_2324 [PPP2C].
- MRET_2324 [PPP2C] inhibits the complex of MRET_3670 [ULK2] + MRET_3822 [ATG13] + MRET_2499 [ATG101] by dephosphorylation.
- MRET_3670 [ULK2] activates MRET_3822 [ATG13].
- MRET_3822 [ATG13] binds MRET_2499 [ATG101].
- MRET_2991 [PIK3C3] activates 1-Phosphatidyl-D-myo-inositol by phosphorylation.

Genes:
- MRET_1849: regulatory associated protein of mTOR [K07204]
- MRET_3521: serine/threonine-protein kinase mTOR [K07203; EC 2.7.11.1]
- MRET_3406: target of rapamycin complex subunit LST8 [K08266]
- MRET_3670: serine/threonine-protein kinase ULK2 [K08269; EC 2.7.11.1]
- MRET_3822: autophagy-related protein 13 [K08331]
- MRET_2499: autophagy-related protein 101 [K19730]
- MRET_2773: immunoglobulin-binding protein 1 [K17606]
- MRET_2324: serine/threonine-protein phosphatase 2A catalytic subunit [K04382; EC 3.1.3.16]
- MRET_1389: autophagy-related protein 18 [K17908]
- MRET_0731: beclin [K08334]
- MRET_2991: phosphatidylinositol 3-kinase [K00914; EC 2.7.1.137]
- MRET_4125: phosphoinositide-3-kinase, regulatory subunit 4 [K08333; EC 2.7.11.1]
- MRET_1545: GABA(A) receptor-associated protein [K08341]
